GMP biosynthesis in Fusarium pseudograminearum CS3096

Class: Purine metabolism. Proteins placed by automatic annotation (unreviewed entries).

Sub-pathway: GMP from XMP (L-Gln route)
Step 1 of 1: GMP synthase (glutamine-hydrolyzing) (EC 6.3.5.2). Genes: FPSE_01210 (K3V0E2)
  XMP + L-glutamine + ATP + H2O = GMP + L-glutamate + AMP + diphosphate + 2 H(+) [RHEA:11680]
